Synthesis and degradation of ketone bodies in Meleagris gallopavo
Subsystem of Path2Models BMID000000140345, a genome-scale metabolic model of Meleagris gallopavo. It holds 4 reactions and 6 genes.
The model assigns no subsystems; reactions are grouped by the KEGG pathway of their KEGG reaction, so a group may be only a fragment of its pathway. Arrows are two-way because the pipeline did not curate directions.

1. (R)-3-Hydroxybutanoate:NAD+ oxidoreductase (MNXR943_i), EC 1.1.1.30
   (R)-3-hydroxybutanoate + NAD(+) <=> H(+) + NADH(2-) + acetoacetate  (intracellular)
   Genes: BDH1 or BDH2
   KEGG R01361

2. (S)-3-hydroxy-3-methylglutaryl-CoA acetoacetate-lyase (acetyl-CoA-forming) (MNXR2984_i), EC 4.1.3.4
   acetoacetate + acetyl-CoA(4-) <=> (3S)-3-hydroxy-3-methylglutaryl-CoA(5-)  (intracellular)
   Genes: HMGCL
   KEGG R01360

3. acetyl-CoA:acetoacetyl-CoA C-acetyltransferase (thioester-hydrolysing, carboxymethyl-forming) (MNXR2982_i), EC 2.3.3.10, 4.1.3.5
   H(+) + CoA + (3S)-3-hydroxy-3-methylglutaryl-CoA(5-) <=> acetoacetyl-CoA(4-) + H2O + acetyl-CoA(4-)  (intracellular)
   Genes: HMGCS1
   KEGG R01978

4. Acetyl-CoA:acetyl-CoA C-acetyltransferase (MNXR341_i), EC 2.3.1.16, 2.3.1.9
   CoA + acetoacetyl-CoA(4-) <=> 2 acetyl-CoA(4-)  (intracellular)
   Genes: ATM or ACAT2
   KEGG R00238